Type IV secretion system in Parabacteroides distasonis ATCC 8503

Genome GCF_000012845.1 (Bacteroidota); 1 of 18 orthologous groups present.

- VirB4, Type IV secretion system ATPase VirB4 (COG3451): BDI_RS19480 (WP_008675208.1, 841 aa)
Not found in this genome: VirB1 (COG6031), VirB2 (COG3838), VirB3 (COG3702), VirB5 (COG6032), VirB6 (COG3704), VirB7 (COG6033), VirB8 (COG3736), VirB9 (COG3504), VirB10 (COG2948), VirB11 (COG0630), VirD2 (COG3843), VirD4 (COG3505), VirJ (COG3946), TraF (COG4959), TrbD (COG5268), TrbF (COG3701), TrbL (COG3846)
